Ribosome 30S subunit in cyanobacterium endosymbiont of Braarudosphaera bigelowii

Genome GCF_020885515.1 (Cyanobacteriota); 21 of 21 orthologous groups present.

- RpsA, Ribosomal protein S1 (COG0539): LPC16_RS03045 (WP_229637669.1, 338 aa)
- RpsB, Ribosomal protein S2 (COG0052): LPC16_RS03940 (WP_229636890.1, 270 aa)
- RpsC, Ribosomal protein S3 (COG0092): LPC16_RS00370 (WP_040054603.1, 240 aa)
- RpsD, Ribosomal protein S4 or related protein (COG0522): LPC16_RS03070 (WP_040055274.1, 202 aa)
- RpsE, Ribosomal protein S5 (COG0098): LPC16_RS00420 (WP_040054593.1, 173 aa)
- RpsF, Ribosomal protein S6 (COG0360): LPC16_RS00845 (WP_229637393.1, 146 aa)
- RpsG, Ribosomal protein S7 (COG0049): LPC16_RS05545 (WP_040054392.1, 156 aa)
- RpsH, Ribosomal protein S8 (COG0096): LPC16_RS00405 (WP_040054596.1, 133 aa)
- RpsI, Ribosomal protein S9 (COG0103): LPC16_RS00480 (WP_040054584.1, 137 aa)
- RpsJ, Ribosomal protein S10 (COG0051): LPC16_RS05560 (WP_040054389.1, 105 aa)
- RpsK, Ribosomal protein S11 (COG0100): LPC16_RS00455 (WP_012954411.1, 130 aa)
- RpsL, Ribosomal protein S12 (COG0048): LPC16_RS05540 (WP_040054393.1, 124 aa)
- RpsM, Ribosomal protein S13 (COG0099): LPC16_RS00450 (WP_040054589.1, 127 aa)
- RpsN, Ribosomal protein S14 (COG0199): LPC16_RS03710 (WP_040054218.1, 100 aa)
- RpsO, Ribosomal protein S15P/S13E (COG0184): LPC16_RS05850 (WP_040054338.1, 89 aa)
- RpsP, Ribosomal protein S16 (COG0228): LPC16_RS05460 (WP_040055199.1, 82 aa)
- RpsQ, Ribosomal protein S17 (COG0186): LPC16_RS00385 (WP_229637337.1, 80 aa)
- RpsR, Ribosomal protein S18 (COG0238): LPC16_RS05355 (WP_040055066.1, 71 aa)
- RpsS, Ribosomal protein S19 (COG0185): LPC16_RS00360 (WP_229637334.1, 93 aa)
- RpsT, Ribosomal protein S20 (COG0268): LPC16_RS04365 (WP_229636945.1, 97 aa)
- RpsU, Ribosomal protein S21 (COG0828): LPC16_RS04200 (WP_012953946.1, 61 aa), LPC16_RS05230 (WP_229637109.1, 60 aa)
